Protein processing in endoplasmic reticulum - Aequorivita marisscotiae
KEGG pathway aequ04141
Organism: Aequorivita marisscotiae (Prokaryotes > Bacteria > Bacteroidota > Aequorivita)
Genes are placed on KEGG's reference pathway by orthology. The organism may not use every step.
Only part of this genome's gene assignments is listed here.
Class: Genetic Information Processing > Folding, sorting and degradation

## Genes
htpG (QCQ61_08965): molecular chaperone HtpG [K04079]
